Organism: Oryza sativa Kitaake
Source: MapMan bin assignment (PLAZA 5.0)

Genes assigned to this bin (1):
- OsKitaake04g086300

MapMan bin: RNA processing > pre-mRNA splicing > U12-type-intron-specific minor spliceosome > U11 small nuclear ribonucleoprotein particle (snRNP) > protein factor (U11-48K)
Identifier: 16.2.4.1.2
Parent bin: RNA processing > pre-mRNA splicing > U12-type-intron-specific minor spliceosome > U11 small nuclear ribonucleoprotein particle (snRNP)
